Upstream protein: PRMT1
Organism: Homo sapiens
Modification: phosphorylation
Evidence: text mining, prediction, high-throughput screens or automatic expansion of pathway diagrams; not curated as such by hand; the effect may be indirect
Protein name: Protein arginine N-methyltransferase 1

Proteins and sites reported downstream:
- HNRNPK: Ser302 [REACH]
- MAP3K5: Ser83 [REACH; PMID 26912789]